Organism: Capsella grandiflora
Source: PlantRegMap
Method: promoter scan with the factor's binding motif, no further support

Genes with the motif in their promoter (607):
Cagra.1850s0031, Cagra.0427s0002, Cagra.6133s0002, Cagra.7127s0008, Cagra.1752s0003, Cagra.0568s0242, Cagra.0569s0032, Cagra.1945s0007, Cagra.5862s0016, Cagra.0062s0001, Cagra.1595s0038, Cagra.4739s0012, Cagra.0716s0089, Cagra.2622s0050, Cagra.4169s0007, Cagra.6368s0004, Cagra.3517s0014, Cagra.4395s0079, Cagra.2622s0012, Cagra.2374s0031, Cagra.2622s0015, Cagra.0182s0001, Cagra.3745s0023, Cagra.1246s0004, Cagra.18110s0002,
Cagra.1508s0005, Cagra.0487s0010, Cagra.1429s0004, Cagra.2515s0073, Cagra.2346s0016, Cagra.10304s0010, Cagra.0605s0062, Cagra.0493s0014, Cagra.0551s0020, Cagra.3050s0002, Cagra.0239s0018, Cagra.6066s0007, Cagra.0228s0050, Cagra.1361s0045, Cagra.0684s0003, Cagra.0316s0024, Cagra.0799s0055, Cagra.2767s0006, Cagra.0316s0023, Cagra.7167s0011, Cagra.1562s0009, Cagra.2622s0004, Cagra.4290s0012, Cagra.0568s0124, Cagra.0084s0058,
Cagra.1226s0007, Cagra.1659s0006, Cagra.1226s0005, Cagra.8551s0004, Cagra.3519s0020, Cagra.1157s0025, Cagra.0993s0092, Cagra.0917s0027, Cagra.1822s0009, Cagra.4909s0010, Cagra.1536s0002, Cagra.1508s0012, Cagra.0698s0007, Cagra.25489s0008, Cagra.19733s0001, Cagra.0690s0047, Cagra.0716s0049, Cagra.0301s0022, Cagra.16111s0002, Cagra.5862s0012, Cagra.0568s0105, Cagra.0686s0006, Cagra.0427s0003, Cagra.9070s0003, Cagra.2356s0002,
Cagra.4268s0012, Cagra.0683s0001, Cagra.0342s0020, Cagra.0897s0087, Cagra.0628s0002, Cagra.17218s0001, Cagra.4190s0007, Cagra.3467s0021, Cagra.4610s0004, Cagra.13025s0010, Cagra.0542s0051, Cagra.3392s0006, Cagra.23907s0017, Cagra.1671s0294, Cagra.2622s0006, Cagra.1569s0001, Cagra.0551s0013, Cagra.2281s0026, Cagra.3166s0073, Cagra.2175s0002, Cagra.0447s0016, Cagra.2799s0003, Cagra.3418s0011, Cagra.1043s0003, Cagra.5323s0011,
Cagra.0133s0074, Cagra.9536s0005, Cagra.2252s0007, Cagra.5954s0002, Cagra.3790s0013, Cagra.24900s0001, Cagra.15158s0003, Cagra.1961s0097, Cagra.1671s0359, Cagra.15542s0003, Cagra.0917s0069, Cagra.0952s0013, Cagra.1671s0328, Cagra.1681s0005, Cagra.0566s0008, Cagra.4622s0008, Cagra.5128s0001, Cagra.3285s0016, Cagra.1671s0213, Cagra.8372s0009, Cagra.0698s0029, Cagra.0334s0033, Cagra.6133s0034, Cagra.2337s0010, Cagra.0917s0036,
Cagra.2117s0043, Cagra.5414s0032, Cagra.0925s0057, Cagra.10445s0017, Cagra.0147s0024, Cagra.2175s0043, Cagra.0434s0045, Cagra.0487s0001, Cagra.2350s0081, Cagra.1981s0024, Cagra.1390s0031, Cagra.0483s0007, Cagra.1508s0121, Cagra.7455s0002, Cagra.4239s0011, Cagra.4396s0033, Cagra.0622s0003, Cagra.1511s0003, Cagra.3782s0035, Cagra.1742s0024, Cagra.9536s0002, Cagra.5497s0016, Cagra.0926s0040, Cagra.22718s0001, Cagra.3519s0031,
Cagra.0891s0070, Cagra.0605s0037, Cagra.1905s0009, Cagra.1517s0007, Cagra.3793s0009, Cagra.2238s0014, Cagra.3981s0002, Cagra.1317s0050, Cagra.0684s0037, Cagra.14813s0002, Cagra.0635s0044, Cagra.10221s0017, Cagra.1365s0044, Cagra.0537s0001, Cagra.0897s0073, Cagra.0448s0009, Cagra.3957s0019, Cagra.15036s0047, Cagra.2935s0006, Cagra.8287s0005, Cagra.2374s0062, Cagra.2007s0007, Cagra.1642s0018, Cagra.4195s0008, Cagra.2614s0003,
Cagra.0562s0057, Cagra.10348s0002, Cagra.1508s0104, Cagra.8496s0001, Cagra.1158s0007, Cagra.23439s0001, Cagra.5120s0018, Cagra.0239s0024, Cagra.0084s0038, Cagra.0716s0057, Cagra.1629s0084, Cagra.1725s0077, Cagra.2519s0061, Cagra.0796s0001, Cagra.0096s0081, Cagra.5224s0007, Cagra.4849s0017, Cagra.1390s0027, Cagra.0268s0006, Cagra.9501s0010, Cagra.3957s0023, Cagra.0487s0019, Cagra.9217s0028, Cagra.3678s0001, Cagra.0690s0012,
Cagra.21582s0001, Cagra.4673s0003, Cagra.1681s0053, Cagra.4395s0098, Cagra.9728s0001, Cagra.0342s0041, Cagra.0334s0012, Cagra.0701s0005, Cagra.4290s0009, Cagra.5476s0001, Cagra.1981s0025, Cagra.0666s0011, Cagra.3449s0001, Cagra.0076s0003, Cagra.0562s0002, Cagra.2179s0014, Cagra.2961s0009, Cagra.1194s0050, Cagra.0417s0011, Cagra.1460s0001, Cagra.13191s0002, Cagra.2240s0007, Cagra.1952s0008, Cagra.2774s0014, Cagra.1822s0037,
Cagra.12963s0007, Cagra.0568s0015, Cagra.4622s0006, Cagra.1742s0008, Cagra.0094s0004, Cagra.2858s0002, Cagra.1725s0079, Cagra.0001s0025, Cagra.0167s0012, Cagra.0084s0039, Cagra.1968s0112, Cagra.4214s0002, Cagra.5588s0003, Cagra.2238s0012, Cagra.1383s0012, Cagra.19940s0003, Cagra.1398s0007, Cagra.2864s0003, Cagra.2622s0047, Cagra.1372s0023, Cagra.0926s0105, Cagra.0570s0028, Cagra.4290s0022, Cagra.1636s0013, Cagra.10304s0011,
Cagra.13073s0001, Cagra.0562s0006, Cagra.4909s0045, Cagra.1268s0055, Cagra.2238s0034, Cagra.0503s0001, Cagra.1655s0056, Cagra.24489s0001, Cagra.3545s0004, Cagra.0943s0006, Cagra.0301s0023, Cagra.0003s0007, Cagra.1889s0010, Cagra.19062s0005, Cagra.16111s0003, Cagra.4395s0123, Cagra.0897s0041, Cagra.1671s0269, Cagra.2991s0042, Cagra.3271s0009, Cagra.1968s0121, Cagra.3930s0006, Cagra.2925s0041, Cagra.23907s0008, Cagra.3514s0002,
Cagra.0147s0057, Cagra.11216s0004, Cagra.3356s0012, Cagra.3166s0001, Cagra.3517s0016, Cagra.24962s0001, Cagra.0712s0028, Cagra.1508s0112, Cagra.0551s0035, Cagra.1960s0013, Cagra.2660s0002, Cagra.2941s0001, Cagra.3264s0008, Cagra.0649s0002, Cagra.1696s0049, Cagra.5118s0039, Cagra.1508s0149, Cagra.0114s0005, Cagra.7242s0002, Cagra.1554s0002, Cagra.0664s0046, Cagra.1838s0022, Cagra.1725s0083, Cagra.0804s0006, Cagra.5647s0013,
Cagra.0824s0062, Cagra.0834s0017, Cagra.1508s0126, Cagra.1671s0184, Cagra.1317s0004, Cagra.1398s0039, Cagra.5118s0040, Cagra.1131s0008, Cagra.3841s0005, Cagra.1905s0001, Cagra.23907s0009, Cagra.1914s0008, Cagra.9501s0007, Cagra.2494s0013, Cagra.0434s0018, Cagra.10399s0001, Cagra.4095s0002, Cagra.2175s0019, Cagra.8274s0001, Cagra.6414s0003, Cagra.0736s0015, Cagra.0926s0096, Cagra.1536s0013, Cagra.0117s0010, Cagra.1399s0002,
Cagra.1459s0001, Cagra.24457s0001, Cagra.0434s0068, Cagra.1714s0002, Cagra.0259s0004, Cagra.3706s0046, Cagra.0086s0009, Cagra.8452s0003, Cagra.6170s0016, Cagra.5575s0008, Cagra.0690s0046, Cagra.13960s0004, Cagra.2117s0042, Cagra.3060s0003, Cagra.0917s0065, Cagra.4243s0004, Cagra.11694s0001, Cagra.6942s0050, Cagra.3957s0009, Cagra.3489s0001, Cagra.0239s0041, Cagra.8477s0007, Cagra.22683s0001, Cagra.7079s0004, Cagra.1671s0158,
Cagra.1508s0122, Cagra.1569s0002, Cagra.1681s0054, Cagra.0133s0014, Cagra.2306s0037, Cagra.2248s0020, Cagra.0568s0148, Cagra.7079s0003, Cagra.0402s0017, Cagra.2238s0087, Cagra.5862s0021, Cagra.1317s0005, Cagra.4138s0023, Cagra.2117s0005, Cagra.0202s0060, Cagra.0683s0003, Cagra.12977s0001, Cagra.2564s0023, Cagra.7055s0012, Cagra.2799s0001, Cagra.1372s0024, Cagra.0551s0003, Cagra.6296s0005, Cagra.0210s0011, Cagra.1372s0026,
Cagra.3528s0015, Cagra.1595s0017, Cagra.0244s0008, Cagra.3467s0029, Cagra.1718s0020, Cagra.4396s0006, Cagra.6942s0010, Cagra.9217s0007, Cagra.1914s0018, Cagra.0998s0008, Cagra.20943s0002, Cagra.0447s0015, Cagra.1268s0026, Cagra.2306s0033, Cagra.1822s0046, Cagra.0926s0118, Cagra.2231s0017, Cagra.1822s0020, Cagra.1838s0042, Cagra.7167s0007, Cagra.1671s0353, Cagra.0551s0047, Cagra.2240s0027, Cagra.5641s0061, Cagra.2566s0012,
Cagra.8556s0001, Cagra.3641s0010, Cagra.0897s0066, Cagra.1398s0008, Cagra.0086s0038, Cagra.1148s0014, Cagra.1961s0073, Cagra.15158s0004, Cagra.6943s0015, Cagra.8164s0006, Cagra.0926s0011, Cagra.1008s0002, Cagra.4329s0003, Cagra.17944s0005, Cagra.1642s0033, Cagra.3373s0048, Cagra.1085s0012, Cagra.2471s0011, Cagra.3138s0003, Cagra.7993s0003, Cagra.3055s0001, Cagra.1822s0045, Cagra.2306s0034, Cagra.12893s0001, Cagra.0248s0007,
Cagra.3356s0023, Cagra.6197s0016, Cagra.0147s0019, Cagra.17504s0001, Cagra.1671s0179, Cagra.3364s0016, Cagra.12385s0003, Cagra.0608s0006, Cagra.1671s0368, Cagra.0824s0112, Cagra.0104s0008, Cagra.0133s0095, Cagra.2858s0003, Cagra.0062s0010, Cagra.0897s0074, Cagra.3807s0032, Cagra.2104s0006, Cagra.2925s0044, Cagra.0096s0024, Cagra.2240s0039, Cagra.5222s0007, Cagra.0690s0011, Cagra.3545s0011, Cagra.2179s0013, Cagra.0605s0064,
Cagra.0427s0004, Cagra.20881s0001, Cagra.0114s0002, Cagra.0542s0042, Cagra.7793s0004, Cagra.6664s0007, Cagra.6254s0030, Cagra.2007s0035, Cagra.2104s0018, Cagra.0805s0012, Cagra.0352s0004, Cagra.2991s0012, Cagra.2641s0013, Cagra.3348s0005, Cagra.24870s0001, Cagra.0316s0079, Cagra.4396s0007, Cagra.1742s0015, Cagra.0844s0012, Cagra.2236s0003, Cagra.6943s0016, Cagra.1036s0064, Cagra.3501s0043, Cagra.3706s0059, Cagra.2238s0060,
Cagra.2515s0042, Cagra.8967s0002, Cagra.11903s0002, Cagra.0712s0033, Cagra.1671s0041, Cagra.0690s0019, Cagra.3841s0003, Cagra.4457s0001, Cagra.12986s0002, Cagra.2564s0016, Cagra.0239s0028, Cagra.2897s0026, Cagra.1681s0055, Cagra.1372s0030, Cagra.6431s0001, Cagra.13389s0002, Cagra.2793s0009, Cagra.1838s0043, Cagra.2238s0003, Cagra.1022s0001, Cagra.2381s0022, Cagra.1085s0056, Cagra.0255s0026, Cagra.13923s0002, Cagra.0736s0031,
Cagra.5478s0006, Cagra.0612s0018, Cagra.1822s0077, Cagra.0569s0024, Cagra.2315s0014, Cagra.3501s0079, Cagra.2240s0038, Cagra.3467s0012, Cagra.4331s0005, Cagra.0946s0044, Cagra.1562s0012, Cagra.7100s0004, Cagra.0084s0002, Cagra.1671s0354, Cagra.21181s0002, Cagra.2175s0018, Cagra.1914s0004, Cagra.1189s0027, Cagra.6631s0001, Cagra.0534s0021, Cagra.0716s0039, Cagra.1822s0040, Cagra.4622s0004, Cagra.8436s0004, Cagra.6845s0038,
Cagra.7999s0002, Cagra.0804s0004, Cagra.0301s0076, Cagra.10399s0012, Cagra.1043s0008, Cagra.0568s0094, Cagra.6664s0008, Cagra.0990s0009, Cagra.1508s0147, Cagra.3954s0001, Cagra.0757s0001, Cagra.0096s0023, Cagra.1671s0329, Cagra.1508s0040, Cagra.2418s0019, Cagra.3217s0003, Cagra.1383s0010, Cagra.1472s0011, Cagra.0239s0017, Cagra.2418s0018, Cagra.2440s0002, Cagra.2622s0030, Cagra.0391s0005, Cagra.1317s0020, Cagra.4553s0013,
Cagra.1078s0010, Cagra.2197s0035, Cagra.0430s0034, Cagra.1211s0019, Cagra.3841s0004, Cagra.3782s0022, Cagra.6845s0019, Cagra.0891s0013, Cagra.4354s0018, Cagra.0147s0025, Cagra.4739s0013, Cagra.0917s0032, Cagra.1671s0093, Cagra.1531s0001, Cagra.4539s0001, Cagra.4622s0002, Cagra.0943s0003, Cagra.1735s0003, Cagra.4082s0033, Cagra.2954s0006, Cagra.3501s0153, Cagra.15951s0001, Cagra.15036s0037, Cagra.1961s0014, Cagra.2235s0017,
Cagra.6677s0013, Cagra.9598s0004, Cagra.3501s0041, Cagra.11546s0006, Cagra.1619s0006, Cagra.4849s0018, Cagra.4195s0004, Cagra.0239s0054, Cagra.1226s0035, Cagra.1148s0011, Cagra.0495s0027, Cagra.1226s0073, Cagra.2117s0006, Cagra.0622s0004, Cagra.0799s0105, Cagra.1695s0005, Cagra.14740s0001, Cagra.0860s0029, Cagra.5414s0020, Cagra.0003s0011, Cagra.0542s0049, Cagra.2675s0009, Cagra.0566s0014, Cagra.2117s0026, Cagra.0173s0013,
Cagra.9536s0021, Cagra.0952s0008, Cagra.1945s0005, Cagra.5862s0018, Cagra.2662s0012, Cagra.1725s0040, Cagra.1981s0011

Regulon: Cagra.0998s0013 targets
